Organism: Eutrema salsugineum
Source: EsalsugineumCyc enzyme list, placed on PMN pathways by enzyme name (computationally predicted pathway/genome database)

Steps:
1. β-carotene + dioxygen + 2 reduced ferredoxin [iron-sulfur] cluster + 2 H+ => β-cryptoxanthin + H2O + 2 oxidized ferredoxin [iron-sulfur] cluster (EC 1.14.99.-)
   enzyme: Beta-carotene 3-hydroxylase, encoded by THHALV10014816M.G, THHALV10025794M.G
2. β-cryptoxanthin + dioxygen + 2 reduced ferredoxin [iron-sulfur] cluster + 2 H+ => zeaxanthin + H2O + 2 oxidized ferredoxin [iron-sulfur] cluster (EC 1.14.99.-)
   no enzyme is linked to this step in the database

Genes (2): THHALV10014816M.G, THHALV10025794M.G

Pathway name: zeaxanthin biosynthesis

Identifier: PWY-5944
Pathway class: C40 Carotenoid Biosynthesis
Part of: superpathway of carotenoid biosynthesis in plants
Linked pathways: β-carotene -> β-carotene biosynthesis
Evidence in the reference record: computational

Summary (from the reference record of this pathway):
General information: Carotenoids with cyclic ends are integral constituents of plants, algae and cyanobacteria photosynthetic reaction centers. Animals, including humans, cannot synthesize carotenoids, although they are an essential source of retinoids and vitamin A. These isoprenoids pigments are lipid-soluble and are involved in a variety of functions including: protection against photooxidative stress through energy-dissipation of excess light absorbed by the antenna pigments; light-harvest for photosynthesis; the prominent lutein, as well as zeaxanthin, are involved in the reduction of cataract and macular degeneration; others are exploited as coloring agents in flowers and fruits to attract pollinators (and in industry as food colorant) and agents of seed dispersal; finally they are precursors for the plant growth hormone abscisic acid and vitamin A (for a succinct review of the applications of carotenoids, see [PMID 15012246]). Carotenoids are C40 isoprenoids which consist of eight isoprene units and can be divided in two major groups: carotene and xanthophylls. Carotenes are linear or cyclized hydrocarbons such as lycopene, α-carotene and β-carotene. Xanthophylls are oxygenated derivatives (epoxy, keto or hydroxyl groups) of carotenes; for example: lutein, zeaxanthin. The carotenoid composition varies from species to species; the concentration and composition of xanthophylls are affected by light intensity and the accumulation of specific carotenoids in fruit and flower chromoplasts is a highly, developmentally regulated process [PMID 12232210, 8485401]. Important carotenoids variations are observed during fruit ripening (for review, see [PMID 10205893]). Higher plant chloroplasts typically accumulate lutein, β-carotene, violaxanthin and neoxanthin in the thylakoid membrane-bound photosystems [PMID 1885603]. β-Carotene is generally found in the reaction center where it plays a critical photoprotective role by quenching triplet chlorophyll and singlet oxygen, and can undergo rapid degradation during photooxidation. Adjacent to the reaction centers, in the core complex proteins, β-carotene and lutein can be found [PMID 1885603, 8444169]. Finally, the surrounding antenna complexes contain xanthophylls (lutein, violaxanthin and neoxanthin) [PMID 1885603, 8444169]. In the chromoplasts of ripening fruits and flower petals, and in the chloroplasts of senescing leaves, the carotenoids are found in membranes or in oil bodies or other structures within the stroma. This pathway: Carotenes are oxygenated in various ways (hydroxylation, epoxydation, de-epoxidation) to form xanthophylls which comprise most of the carotenoid pigments in the thylakoid membranes. Hydroxylations play an important role in the oxygenation of carotenes and are catalyzed by hydroxylases acting specifically onto β or ε rings. It has been postulated that the regulation of ε-cyclase, possibly through control of gene expression, determines xanthophylls composition in leaves and other plant tissues, since its products (δ-carotene) is destined to the α-carotene branch [PMID 10205893]. Zeaxanthin is one of the most common carotenoid alcohols found in nature. It is the pigment that gives corn, saffron, and many other plants their characteristic color. Zeaxanthin breaks down to form picrocrocin and safranal, which are responsible for the taste and aroma of saffron.
